LPS lipid A biosynthesis in Bifidobacterium breve DSM 20213 = JCM 1192

Class: Bacterial outer membrane biogenesis. Proteins placed by automatic annotation (unreviewed entries).

Member: UDP-N-acetylglucosamine diphosphorylase (EC 2.7.7.23); glucosamine-1-phosphate N-acetyltransferase (EC 2.3.1.157). Genes: glmU (BIFBRE_03754, D4BNV0)
  N-acetyl-alpha-D-glucosamine 1-phosphate + UTP + H(+) = UDP-N-acetyl-alpha-D-glucosamine + diphosphate [RHEA:13509]
  alpha-D-glucosamine 1-phosphate + acetyl-CoA = N-acetyl-alpha-D-glucosamine 1-phosphate + CoA + H(+) [RHEA:13725]
